Organism: Carpinus fangiana
Source: MapMan bin assignment (PLAZA 5.0)

Genes assigned to this bin (2):
- Cfa019303
- Cfa019574

MapMan bin: Protein biosynthesis > ribosome biogenesis > small ribosomal subunit (SSU) > SSU processome > pre-40S ribosomal subunit nuclear assembly > MPP10 module > assembly factor (Imp4)
Identifier: 17.1.3.2.1.1.2
Parent bin: Protein biosynthesis > ribosome biogenesis > small ribosomal subunit (SSU) > SSU processome > pre-40S ribosomal subunit nuclear assembly > MPP10 module
